Menaquinone biosynthesis in Bacteroides fluxus YIT 12057

Class: Quinol/quinone metabolism. Proteins placed by automatic annotation (unreviewed entries).

Sub-pathway: menaquinol from 1,4-dihydroxy-2-naphthoate
Step 1 of 2: 1,4-dihydroxy-2-naphthoate polyprenyltransferase (EC 2.5.1.74). Genes: menA (HMPREF9446_01234, F3PR85)
  an all-trans-polyprenyl diphosphate + 1,4-dihydroxy-2-naphthoate + H(+) = a 2-demethylmenaquinol + CO2 + diphosphate [RHEA:26478]
Step 2 of 2: demethylmenaquinone methyltransferase (EC 2.1.1.163). Genes: menG (HMPREF9446_03813, F3PYG5)
  a 2-demethylmenaquinol + S-adenosyl-L-methionine = a menaquinol + S-adenosyl-L-homocysteine + H(+) [RHEA:42640]

Not placed at a step:
Member: 2-succinyl-5-enolpyruvyl-6-hydroxy-3-cyclohexene-1-carboxylic-acid synthase (EC 2.2.1.9). Genes: menD (HMPREF9446_03062, F3PWC7)
  isochorismate + 2-oxoglutarate + H(+) = 5-enolpyruvoyl-6-hydroxy-2-succinyl-cyclohex-3-ene-1-carboxylate + CO2 [RHEA:25593]
Member: 1,4-dihydroxy-2-naphthoyl-CoA synthase (EC 4.1.3.36). Genes: menB (HMPREF9446_03063, F3PWC8)
  2-succinylbenzoyl-CoA + H(+) = 1,4-dihydroxy-2-naphthoyl-CoA + H2O [RHEA:26562]
